Biosynthesis of various plant secondary metabolites - Paraflavitalea soli
KEGG pathway pseg00999
Organism: Paraflavitalea soli (Prokaryotes > Bacteria > Bacteroidota > Paraflavitalea)
Derived from the reference map by orthology, which does not show that the pathway is active here.
Class: Metabolism > Biosynthesis of other secondary metabolites

## Reactions
L-Methionine => S-Adenosyl-L-methionine. Orthophosphate + Diphosphate + S-Adenosyl-L-methionine <=> ATP + L-Methionine + H2O (R00177, EC 2.5.1.6). Catalysed by S-adenosylmethionine synthetase: D3H65_03270.
cis-beta-D-Glucosyl-2-hydroxycinnamate => cis-2-Hydroxycinnamate. cis-beta-D-Glucosyl-2-hydroxycinnamate + H2O <=> cis-2-Hydroxycinnamate + D-Glucose (R04998, EC 3.2.1.21). Catalysed by beta-glucosidase: D3H65_08900, D3H65_11850, bglX (D3H65_24140), D3H65_00795.
